A KEGG organism pathway
Organism: Alcaligenes aquatilis (Prokaryotes > Bacteria > Betaproteobacteria > Alcaligenes)
Projected from a reference pathway through KEGG orthologs, so not all of it need apply to this organism.
Only part of this genome's gene assignments is listed here.

## Genes
* ligA (D3M96_13925): NAD-dependent DNA ligase LigA [K01972; EC 6.5.1.2]
* D3M96_06915: DNA polymerase III subunit alpha [K02337; EC 2.7.7.7]
* D3M96_00010: DNA polymerase III subunit beta [K02338; EC 2.7.7.7]
* D3M96_13665: DNA polymerase III subunit chi [K02339; EC 2.7.7.7]
* D3M96_13480: DNA polymerase III subunit delta [K02340; EC 2.7.7.7]
* holB (D3M96_10940): DNA polymerase III subunit delta' [K02341; EC 2.7.7.7]
* D3M96_07430: 3'-5' exonuclease [K02342; EC 2.7.7.7]
* D3M96_16130: DNA polymerase III subunit epsilon [K02342; EC 2.7.7.7]
* D3M96_05140: DNA polymerase III subunit gamma\/tau [K02343; EC 2.7.7.7]
* D3M96_03005: single-stranded DNA-binding protein [K03111]
* D3M96_03105: single-stranded DNA-binding protein [K03111]
* ssb (D3M96_14400): single-stranded DNA-binding protein [K03111]
* ssb (D3M96_16525): single-stranded DNA-binding protein [K03111]
* ssb (D3M96_19160): single-stranded DNA-binding protein [K03111]
* mutS (D3M96_05505): DNA mismatch repair protein MutS [K03555]
* mutL (D3M96_04965): DNA mismatch repair endonuclease MutL [K03572]
* D3M96_08645: exodeoxyribonuclease VII large subunit [K03601; EC 3.1.11.6]
* D3M96_06725: exodeoxyribonuclease VII small subunit [K03602; EC 3.1.11.6]
* D3M96_08805: DNA helicase II [K03657; EC 5.6.2.4]
* D3M96_17900: ATP-dependent helicase [K03657; EC 5.6.2.4]
* recJ (D3M96_09045): single-stranded-DNA-specific exonuclease RecJ [K07462; EC 3.1.-.-]
* D3M96_08460: 3'-5' exonuclease [K10857; EC 3.1.11.-]

This pathway is Mismatch repair - Alcaligenes aquatilis.
KEGG pathway aaqu03430
Class: Genetic Information Processing > Replication and repair
